2-deoxy-D-ribose 1-phosphate degradation in Phytophthora palmivora

Class: Carbohydrate degradation. Proteins placed by automatic annotation (unreviewed entries).

Sub-pathway: D-glyceraldehyde 3-phosphate and acetaldehyde from 2-deoxy-alpha-D-ribose 1-phosphate
Step 2 of 2: deoxyribose-phosphate aldolase (EC 4.1.2.4). Genes: PHPALM_29554 (A0A2P4X7B2), PHPALM_18010 (A0A2P4XKV9)
  2-deoxy-D-ribose 5-phosphate = D-glyceraldehyde 3-phosphate + acetaldehyde [RHEA:12821]
